MapMan bin: RNA biosynthesis > RNA polymerase II-dependent transcription > transcription co-activation > SAGA complex > DUB histone deubiquitinating module > component UBP22
Species: Selaginella moellendorffii
Database: MapMan bin assignment (PLAZA 5.0)
Identifier: 15.3.4.3.2.2
Parent bin: RNA biosynthesis > RNA polymerase II-dependent transcription > transcription co-activation > SAGA complex > DUB histone deubiquitinating module

Genes assigned to this bin (1):
- SMO144G0169
